Protein homeostasis > ubiquitin-proteasome system > N-degron pathways > Arg/N-degron pathway > N-terminal modification
Glycine max, MapMan bin assignment (MapMan store resource 533)

Identifier: 19.2.1.2.1
Parent bin: Protein homeostasis > ubiquitin-proteasome system > N-degron pathways > Arg/N-degron pathway
Child terms with annotated genes: Protein homeostasis > ubiquitin-proteasome system > N-degron pathways > Arg/N-degron pathway > N-terminal modification > cysteine oxidase (PCO) (19); Protein homeostasis > ubiquitin-proteasome system > N-degron pathways > Arg/N-degron pathway > N-terminal modification > arginyl-tRNA-protein transferase (ATE) (2); Protein homeostasis > ubiquitin-proteasome system > N-degron pathways > Arg/N-degron pathway > N-terminal modification > Nt-glutamine amidase (NTAQ) (1); Protein homeostasis > ubiquitin-proteasome system > N-degron pathways > Arg/N-degron pathway > N-terminal modification > Nt-asparagine amidase (NTAN) (1)

Protein homeostasis > ubiquitin-proteasome system > N-degron pathways > Arg/N-degron pathway > N-terminal modification > cysteine oxidase (PCO) (19):
- LOC100527888 (plant cysteine oxidase 2)
- LOC100775871 (plant cysteine oxidase 2)
- LOC100776583 (plant cysteine oxidase 3)
- LOC100777850 (2-aminoethanethiol dioxygenase-like)
- LOC100780162 (plant cysteine oxidase 3)
- LOC100781307 (2-aminoethanethiol dioxygenase-like)
- LOC100797790 (plant cysteine oxidase 2)
- LOC100799491 (plant cysteine oxidase 2)
- LOC100800920 (plant cysteine oxidase 4)
- LOC100804362 (plant cysteine oxidase 4)
- LOC100805101 (2-aminoethanethiol dioxygenase-like)
- LOC100805411 (plant cysteine oxidase 2)
- LOC100806473 (plant cysteine oxidase 2)
- LOC100807889 (plant cysteine oxidase 3)
- LOC100808252 (plant cysteine oxidase 4)
- LOC100809541 (plant cysteine oxidase 5)
- LOC100810087 (plant cysteine oxidase 4)
- LOC100811165 (plant cysteine oxidase 4)
- LOC100819405 (2-aminoethanethiol dioxygenase-like)

Protein homeostasis > ubiquitin-proteasome system > N-degron pathways > Arg/N-degron pathway > N-terminal modification > arginyl-tRNA-protein transferase (ATE) (2):
- LOC100793546 (arginyl-tRNA--protein transferase 2)
- LOC100780234 (arginyl-tRNA--protein transferase 2)

Protein homeostasis > ubiquitin-proteasome system > N-degron pathways > Arg/N-degron pathway > N-terminal modification > Nt-glutamine amidase (NTAQ) (1):
- LOC100806607 (protein N-terminal glutamine amidohydrolase-like)

Protein homeostasis > ubiquitin-proteasome system > N-degron pathways > Arg/N-degron pathway > N-terminal modification > Nt-asparagine amidase (NTAN) (1):
- LOC100806375 (protein N-terminal asparagine amidohydrolase)
